Propanoate metabolism - Thermobacillus composti
KEGG pathway tco00640
Organism: Thermobacillus composti (Prokaryotes > Bacteria > Bacilli > Thermobacillus)
Genes are placed on KEGG's reference pathway by orthology. The organism may not use every step.
Class: Metabolism > Carbohydrate metabolism

Reactions
  Oxaloacetate + Propanoyl-CoA <=> 2-Methylcitrate. 2-Methylcitrate + CoA <=> Propanoyl-CoA + Oxaloacetate + H2O (R00931, EC 2.3.3.5). Catalysed by 2-methylcitrate synthase: Theco_2614.
  (Z)-But-2-ene-1,2,3-tricarboxylate <=> (2S,3R)-3-Hydroxybutane-1,2,3-tricarboxylate. (2S,3R)-3-Hydroxybutane-1,2,3-tricarboxylate <=> (Z)-But-2-ene-1,2,3-tricarboxylate + H2O (R04425, EC 4.2.1.99). Catalysed by aconitate hydratase A / 2-methylisocitrate dehydratase: Theco_3031.
  Propanoyl-CoA <=> Propionyladenylate. Propionyladenylate + CoA <=> AMP + Propanoyl-CoA (R00926, EC 6.2.1.1). Catalysed by acetyl-CoA synthetase: Theco_2216.
  Propionyladenylate <=> Propanoate. ATP + Propanoate <=> Diphosphate + Propionyladenylate (R01354, EC 6.2.1.1). Catalysed by acetyl-CoA synthetase: Theco_2216.
  Propanoyl-CoA => 2-Oxobutanoate. 2 Oxidized ferredoxin + 2-Oxobutanoate + CoA <=> 2 Reduced ferredoxin + Propanoyl-CoA + CO2 + 2 H+ (R01199, EC 1.2.7.1). Catalysed by pyruvate ferredoxin oxidoreductase alpha subunit: Theco_1702; pyruvate ferredoxin oxidoreductase gamma subunit: Theco_1703.
  Propanoyl phosphate <=> Propanoyl-CoA. Propanoyl-CoA + Orthophosphate <=> Propanoyl phosphate + CoA (R00921, EC 2.3.1.8). Catalysed by putative phosphotransacetylase: Theco_2018.
  2-Oxobutanoate <=> Propanoyl-CoA. 2-Oxobutanoate + CoA <=> Propanoyl-CoA + Formate (R06987, EC 2.3.1.54). Catalysed by formate C-acetyltransferase: Theco_3255.
  Thiamin diphosphate + 2-Oxobutanoate => 2-(alpha-Hydroxypropyl)thiamine diphosphate. 2-Oxobutanoate + Thiamin diphosphate <=> 2-(alpha-Hydroxypropyl)thiamine diphosphate + CO2 (R10996, EC 1.2.4.4). Catalysed by 2-oxoisovalerate dehydrogenase E1 component subunit alpha: Theco_1957; 2-oxoisovalerate dehydrogenase E1 component subunit beta: Theco_1956.
  2-(alpha-Hydroxypropyl)thiamine diphosphate + Enzyme N6-(lipoyl)lysine <=> Enzyme N6-(S-propyldihydrolipoyl)lysine + Thiamin diphosphate (R10997, EC 1.2.4.4). Catalysed by 2-oxoisovalerate dehydrogenase E1 component subunit alpha: Theco_1957; 2-oxoisovalerate dehydrogenase E1 component subunit beta: Theco_1956.
  Enzyme N6-(S-propyldihydrolipoyl)lysine => Enzyme N6-(dihydrolipoyl)lysine + Propanoyl-CoA. Propanoyl-CoA + Enzyme N6-(dihydrolipoyl)lysine <=> CoA + Enzyme N6-(S-propyldihydrolipoyl)lysine (R10998, EC 2.3.1.168). Catalysed by 2-oxoisovalerate dehydrogenase E2 component (dihydrolipoyl transacylase): Theco_1955.
  Enzyme N6-(dihydrolipoyl)lysine => Enzyme N6-(lipoyl)lysine. Enzyme N6-(dihydrolipoyl)lysine + NAD+ <=> Enzyme N6-(lipoyl)lysine + NADH + H+ (R07618, EC 1.8.1.4). Catalysed by dihydrolipoyl dehydrogenase: Theco_1716, Theco_1958.
  Propanoate <=> Propanoyl phosphate. ATP + Propanoate <=> ADP + Propanoyl phosphate (R01353, EC 2.7.2.1). Catalysed by acetate kinase: Theco_1806.
  Acetyl-CoA => Malonyl-CoA. ATP + Acetyl-CoA + HCO3- <=> ADP + Orthophosphate + Malonyl-CoA (R00742, EC 6.4.1.2). Catalysed by acetyl-CoA carboxylase, biotin carboxylase subunit: Theco_1977; acetyl-CoA carboxylase carboxyl transferase subunit alpha: Theco_2617; acetyl-CoA carboxylase carboxyl transferase subunit beta: Theco_2618; acetyl-CoA carboxylase biotin carboxyl carrier protein: Theco_1978.
  Succinate <=> Succinyl-CoA. ATP + Succinate + CoA <=> ADP + Orthophosphate + Succinyl-CoA (R00405, EC 6.2.1.5). Catalysed by succinyl-CoA synthetase alpha subunit: Theco_2115; succinyl-CoA synthetase beta subunit: Theco_2116.
  Glycerone phosphate => Methylglyoxal. Glycerone phosphate <=> Methylglyoxal + Orthophosphate (R01016, EC 4.2.3.3). Catalysed by methylglyoxal synthase: Theco_1822.
  (S)-Lactaldehyde <=> Methylglyoxal. (S)-Lactaldehyde + NADP+ <=> Methylglyoxal + NADPH + H+ (R02260, EC 1.1.1.283). Catalysed by methylglyoxal/glyoxal reductase: Theco_3893.

Compounds on the reference map, across all species
Acetyl-CoA; Succinate; Thiamin diphosphate; Malonyl-CoA; Succinyl-CoA; beta-Alanine; Propanoyl-CoA; 2-Oxobutanoate; Glycerone phosphate; Propanoate; (S)-Lactate; 3-Oxopropanoate; (S)-Lactaldehyde; Propanal; Acrylic acid; Methylglyoxal; Propane-1,2-diol; (S)-Methylmalonyl-CoA; Propynoate; Lactoyl-CoA; Propenoyl-CoA; 3-Hydroxypropanoate; (R)-Methylmalonyl-CoA; Methylmalonate; 2-Methylcitrate; beta-Alanyl-CoA; Propanoyl phosphate; (Z)-But-2-ene-1,2,3-tricarboxylate; (2S,3R)-3-Hydroxybutane-1,2,3-tricarboxylate; Hydroxyacetone; 3-Hydroxypropionyl-CoA; Propane-1-ol; Propionyladenylate; 2-Hydroxybutanoic acid; 3-Oxopropionyl-CoA; (S)-Methylmalonate semialdehyde; Enzyme N6-(lipoyl)lysine; Enzyme N6-(dihydrolipoyl)lysine; 2-(alpha-Hydroxypropyl)thiamine diphosphate; Enzyme N6-(S-propyldihydrolipoyl)lysine; 2-Methyl-trans-aconitate

Related pathways
  Glycolysis / Gluconeogenesis; Citrate cycle (TCA cycle); Glycine, serine and threonine metabolism; Cysteine and methionine metabolism; Valine, leucine and isoleucine degradation; beta-Alanine metabolism; Pyruvate metabolism; C5-Branched dibasic acid metabolism; Pantothenate and CoA biosynthesis
